Organism: Brassica oleracea
Source: MapMan bin assignment (PLAZA 5.0)

Genes assigned to this bin (7):
BolC1t00820H, BolC3t15608H, BolC3t21171H, BolC3t21172H, BolC7t46258H, BolC8t51536H, BolC8t51537H

MapMan bin: Clade-specific metabolism > Brassicaceae > glucosinolate biosynthesis > gamma-glutamyl peptidase
Identifier: 30.1.1.7
Parent bin: Clade-specific metabolism > Brassicaceae > glucosinolate biosynthesis
